Mismatch repair - Aquiluna sp. KACHI24
KEGG pathway aqk03430
Organism: Aquiluna sp. KACHI24 (Prokaryotes > Bacteria > Actinomycetota > Aquiluna)
Projected from a reference pathway through KEGG orthologs, so not all of it need apply to this organism.
Only part of this genome's gene assignments is listed here.
Class: Genetic Information Processing > Replication and repair

Genes
- ligA1 (AKACHI_08230): DNA ligase 1 [K01972; EC 6.5.1.2]
- dnaE (AKACHI_05280): DNA polymerase III subunit alpha [K02337; EC 2.7.7.7]
- AKACHI_00020: DNA polymerase III subunit beta [K02338; EC 2.7.7.7]
- AKACHI_07460: hypothetical protein [K02340; EC 2.7.7.7]
- AKACHI_10820: DNA polymerase III subunit delta' [K02341; EC 2.7.7.7]
- AKACHI_05690: 3'-5' exonuclease [K02342; EC 2.7.7.7]
- AKACHI_09330: hypothetical protein [K02342; EC 2.7.7.7]
- AKACHI_12810: DNA polymerase III subunit epsilon [K02342; EC 2.7.7.7]
- AKACHI_10980: hypothetical protein [K02343; EC 2.7.7.7]
- AKACHI_07910: hypothetical protein [K03111]
- ssb (AKACHI_13800): single-stranded DNA-binding protein [K03111]
- xseA (AKACHI_09390): exodeoxyribonuclease 7 large subunit [K03601; EC 3.1.11.6]
- xseB (AKACHI_09400): exodeoxyribonuclease 7 small subunit [K03602; EC 3.1.11.6]
- AKACHI_02190: DNA helicase [K03657; EC 5.6.2.4]
- AKACHI_03600: ATP-dependent DNA helicase [K03657; EC 5.6.2.4]
- AKACHI_03620: hypothetical protein [K03657; EC 5.6.2.4]
